Glycerophospholipid metabolism in Vibrio ziniensis
Subsystem of 2711221.3 (emmamglass/ProbioticsAndWomensHealth), a genome-scale metabolic model of Vibrio ziniensis. It holds 21 reactions and 21 genes.
The model file names no subsystems; reactions are grouped by the subsystem or pathway that their identifiers have in BiGG, VMH, KEGG or MetaCyc, so a group may be only a fragment of its pathway.
Gene identifiers with a prefix, such as rhg:EXZ61_03770, appear to be sequence matches in KEGG and can belong to other species.

1. L-2-Lysophosphatidylethanolamine aldehydohydrolase, EC 3.1.1.5
   L-1-Lysophosphatidylethanolamine + H2O ⇌ Glycerophosphoethanolamine + Carboxylic acid + H+  (cytosol)
   Genes: rhg:EXZ61_03770

2. 1-Acyl-sn-glycero-3-phosphoethanolamine aldehydohydrolase, EC 3.1.1.5
   L-2-Lysophosphatidylethanolamine + H2O ⇌ Carboxylic acid + H+ + Glycerophosphoethanolamine  (cytosol)
   Genes: rhg:EXZ61_03770

3. 2-Lysophosphatidylcholine Acylhydrolase, EC 3.1.1.5
   2-Lysolecithin + H2O ⇌ Carboxylic acid + H+ + Glycerophosphocholine  (cytosol)
   Genes: rhg:EXZ61_03770

4. 2-Acyl-sn-glycero-3-phosphocholine acylhydrolase, EC 3.1.1.5
   3-Lysolecithin + H2O ⇌ Glycerophosphocholine + H+ + Fatty acid  (cytosol)
   Genes: rhg:EXZ61_03770

5. Sn-Glycero-3-Phosphocholine Glycerophosphohydrolase, EC 3.1.4.2, 3.1.4.46
   H2O + Glycerophosphocholine → Choline + H+ + Glycerol-3-phosphate  (cytosol)
   Genes: vfl:AL536_13165

6. RXN-6841, EC 1.1.5.3, 1.1.99.5
   FAD + Glycerol-3-phosphate ⇌ Glycerone-phosphate + FADH2  (cytosol)
   Genes: vta:B0662 or vqi:CCZ37_15100 or vcz:VAB027_429

7. 1.1.1.8-RXN, EC 1.1.1.94
   NAD + Glycerol-3-phosphate ⇌ NADH + H+ + Glycerone-phosphate  (cytosol)
   Genes: vfl:AL536_21745

8. Glycerol-3-Phosphate Dehydrogenase (Nad(P)+)-(Nadp), EC 1.1.1.94
   NADP + Glycerol-3-phosphate ⇌ NADPH + H+ + Glycerone-phosphate  (cytosol)
   Genes: vfl:AL536_21745

9. CDPdiacylglycerol:sn-glycerol-3-phosphate 3-phosphatidyltransferase, EC 2.7.8.5
   Glycerol-3-phosphate + CDP-diacylglycerol ⇌ CMP + H+ + Phosphatidylglycerophosphate  (cytosol)
   Genes: vfi:VF_A0094 or vvu:VV1_3052

10. Phosphatidylglycerophosphate phosphohydrolase, EC 3.1.3.27
   Phosphatidylglycerophosphate + H2O ⇌ Phosphate + Phosphatidylglycerol  (cytosol)
   Genes: vfl:AL536_09110

11. cardiolipin synthase, EC 2.7.8.-
   2 Phosphatidylglycerol ⇌ Glycerol + Cardiolipin  (cytosol)
   Genes: vfl:AL536_12380 or caba:SBC2_45820 or xph:XppCFBP6546_13635 or mnv:MNVI_01390

12. CTP:sn-glycerol-3-phosphate cytidylyltransferase, EC 2.7.7.39
   CTP + Glycerol-3-phosphate ⇌ CDPglycerol + PPi  (cytosol)

13. Phosphatidylcholine phosphatidohydrolase, EC 3.1.4.4
   H2O + Lecithin ⇌ H+ + Choline + 1,2-diacyl-sn-glycerol 3-phosphate  (cytosol)

14. CTP:phosphatidate cytidyltransferase, EC 2.7.7.41
   1,2-diacyl-sn-glycerol 3-phosphate + CTP ⇌ CDP-diacylglycerol + PPi  (cytosol)
   Genes: vfu:vfu_A01074

15. Glycerophosphodiester phosphodiesterase (Glycerophosphoethanolamine), EC 3.1.4.2, 3.1.4.46
   H2O + Glycerophosphoethanolamine → H+ + Glycerol-3-phosphate + Aminoethanol  (cytosol)
   Genes: vfl:AL536_13165

16. Ethanolamine Ammonia-Lyase (Acetaldehyde-Forming), EC 4.3.1.7
   Aminoethanol → NH3 + Acetaldehyde  (cytosol)
   Genes: vfl:AL536_03100 or vfl:AL536_03105

17. Phsophatidyl-L-serine carboxy-lyase, EC 4.1.1.65
   H+ + ps_BS ⇌ Phosphatidylethanolamine + CO2  (cytosol)
   Genes: vfl:AL536_19175 or lbl:LBL_1850 or lst:LSS_02669 or lwl:FHG68_12300

18. S-Adenosyl-L-methionine:phosphatidylethanolamine N-methyltransferase, EC 2.1.1.17
   S-Adenosyl-L-methionine + Phosphatidylethanolamine ⇌ Phosphatidyl-N-methylethanolamine + S-Adenosyl-homocysteine + H+  (cytosol)
   Genes: vsp:VS_2431

19. S-Adenosyl-L-Methionine:Phosphatidyl-N-Dimethylethanolamine N-Methyltransferase, EC 2.1.1.71
   Phosphatidyl-N-dimethylethanolamine + S-Adenosyl-L-methionine ⇌ Lecithin + S-Adenosyl-homocysteine + H+  (cytosol)
   Genes: vsp:VS_2431

20. Phosphatidyl-N-Methylethanolamine N-Methyltransferase, EC 2.1.1.71
   S-Adenosyl-L-methionine + Phosphatidyl-N-methylethanolamine ⇌ S-Adenosyl-homocysteine + H+ + Phosphatidyl-N-dimethylethanolamine  (cytosol)
   Genes: vsp:VS_2431

21. CDPethanolamine:1,2-diacylglycerol ethanolaminephosphotransferase, EC 2.7.8.1
   CDPethanolamine + 1,2-Diacyl-sn-glycerol ⇌ CMP + H+ + Phosphatidylethanolamine  (cytosol)

Genes: vfl:AL536_12380, caba:SBC2_45820, xph:XppCFBP6546_13635, mnv:MNVI_01390, vfu:vfu_A01074, vfl:AL536_03100, vfl:AL536_03105, rhg:EXZ61_03770, vta:B0662, vqi:CCZ37_15100, vcz:VAB027_429, vfl:AL536_19175, lbl:LBL_1850, lst:LSS_02669, lwl:FHG68_12300, vfl:AL536_09110, vsp:VS_2431, vfl:AL536_21745, vfi:VF_A0094, vvu:VV1_3052, vfl:AL536_13165